Chromatin organisation > post-translational histone modification > histone phosphorylation
Phyllostachys edulis, MapMan bin assignment (PLAZA 5.0)

Identifier: 12.3.5
Parent bin: Chromatin organisation > post-translational histone modification
Child terms with annotated genes: Chromatin organisation > post-translational histone modification > histone phosphorylation > protein kinase (AURORA) (4); Chromatin organisation > post-translational histone modification > histone phosphorylation > protein kinase (MLK) (18); Chromatin organisation > post-translational histone modification > histone phosphorylation > protein kinase (Haspin) (1)

Chromatin organisation > post-translational histone modification > histone phosphorylation > protein kinase (AURORA) (4):
PH02Gene14942, PH02Gene06296, PH02Gene20999, PH02Gene17786

Chromatin organisation > post-translational histone modification > histone phosphorylation > protein kinase (MLK) (18):
- PH02Gene01881
- PH02Gene06712
- PH02Gene08222
- PH02Gene08733
- PH02Gene12159
- PH02Gene12825
- PH02Gene15125
- PH02Gene15171
- PH02Gene17067
- PH02Gene20397
- PH02Gene21665
- PH02Gene31058
- PH02Gene34810
- PH02Gene38359
- PH02Gene38661
- PH02Gene42344
- PH02Gene43117
- PH02Gene43295

Chromatin organisation > post-translational histone modification > histone phosphorylation > protein kinase (Haspin) (1):
- PH02Gene35763
